Gut microbiome atlas model msp_0323: Nitrogen metabolism
Organism: unclassified Clostridiales (metagenomic species pangenome msp_0323)
7 reactions.
The model file names no subsystems; reactions are grouped by the subsystem or pathway that their identifiers have in BiGG, VMH, KEGG or MetaCyc, so a group may be only a fragment of its pathway.

reaction | equation | compartment | EC | gene rule | PMID
Carbonic acid hydro-lyase | H+ + H2CO3 ⇌ H2O + CO2 | cytosol | 4.2.1.1 | - | -
Ammonia:(acceptor) oxidoreductase | NADH + 2 H+ + Hydroxylamine → H2O + NAD + NH3 | cytosol | 1.7.1.10, 1.7.99.1 | - | -
Nitrile aminohydrolase | 2 H2O + R-CN ⇌ NH3 + Carboxylic acid | cytosol | 3.5.5.1, 3.5.5.2, 3.5.5.5, 3.5.5.7 | - | -
ATP:carbamate phosphotransferase | ADP + Carbamoylphosphate → ATP + H+ + Carbamate | cytosol | 2.7.2.2 | - | -
ammonium-hydroxide:NADP+ oxidoreductase | H2O + 3 NAD + NH4OH → 3 NADH + 3 H+ + Nitrite | cytosol | 1.7.1.4 | - | -
Ferrocytochrome-c:oxygen oxidoreductase | 2 H+ + Nitrite + Cytochrome c2+ → H2O + Cytochrome c3+ + NO | cytosol | 1.7.2.1 | - | -
ethylnitronate:oxygen 2-oxidoreductase (nitrite-forming) | O2 + FMNH2 + Ethylnitronate → H2O + FMN + Acetaldehyde + Nitrite | cytosol | 1.13.12.16 | - | -